Organism: Jeotgalibacillus alimentarius. Proteins placed by automatic annotation (unreviewed entries).

Member: glucose-1-phosphate adenylyltransferase (EC 2.7.7.27). Genes: glgC (KP77_13050, A0A0C2RKF7)
  alpha-D-glucose 1-phosphate + ATP + H(+) = ADP-alpha-D-glucose + diphosphate [RHEA:12120]
Member: starch synthase (EC 2.4.1.21). Genes: glgA (KP77_13030, A0A0C2W3P5)
  [(1->4)-alpha-D-glucosyl](n) + ADP-alpha-D-glucose = [(1->4)-alpha-D-glucosyl](n+1) + ADP + H(+) [RHEA:18189]
Other members. Genes: glgB (KP77_13060, A0A0C2W231)

Pathway: glycogen biosynthesis (glycan biosynthesis) in Jeotgalibacillus alimentarius.
